A KEGG organism pathway
Organism: Candidatus Nitrosotenuis chungbukensis (Prokaryotes > Archaea > Nitrososphaerota > Nitrosotenuis)
The steps and any description are KEGG's general ones. This genome's genes are matched to them by orthology.

Reactions:
3-Oxohexanoyl-CoA <=> Butanoyl-CoA + Acetyl-CoA. Acetyl-CoA + Butanoyl-CoA <=> CoA + 3-Oxohexanoyl-CoA (R01177, EC 2.3.1.9). Catalysed by acetyl-CoA C-acetyltransferase: QVH35_04345.
Acetoacetyl-CoA <=> Acetyl-CoA. 2 Acetyl-CoA <=> CoA + Acetoacetyl-CoA (R00238, EC 2.3.1.9). Catalysed by acetyl-CoA C-acetyltransferase: QVH35_04345.
Primary alcohol <=> Aldehyde. Primary alcohol + NAD+ <=> Aldehyde + NADH + H+ (R00623, EC 1.1.1.1). Catalysed by alcohol dehydrogenase, propanol-preferring: QVH35_06645, QVH35_11030.

Name of this pathway: Fatty acid degradation - Candidatus Nitrosotenuis chungbukensis
KEGG pathway nck00071
Class: Metabolism > Lipid metabolism
